Nucleotide metabolism > pyrimidines > de novo biosynthesis > CTP synthetase (CTPS)
Zea mays, MapMan bin assignment (MapMan store resource 537)

Identifier: 6.2.1.6
Parent bin: Nucleotide metabolism > pyrimidines > de novo biosynthesis

Genes assigned to this bin (7):
LOC100280500, LOC103651612, LOC100193891, LOC100382896, LOC100285653, LOC100281709, LOC100194241
